D-alanine biosynthesis in Afifella marina DSM 2698

Class: Amino-acid biosynthesis. Proteins placed by automatic annotation (unreviewed entries).

Sub-pathway: D-alanine from L-alanine
Step 1 of 1: alanine racemase (EC 5.1.1.1). Genes: SAMN03080610_01361 (A0A1G5N1V0)
  L-alanine = D-alanine [RHEA:20249]
